# Pentose and glucuronate interconversions - Flavonifractor plautii
KEGG pathway fpla00040
Organism: Flavonifractor plautii (Prokaryotes > Bacteria > Clostridia > Flavonifractor)
Derived from the reference map by orthology, which does not show that the pathway is active here.
Class: Metabolism > Carbohydrate metabolism

Glucuronate degradation, glucuronate => pyruvate + glyceraldehyde-3P (module M00061, complete in this genome):
Step 1: D-Glucuronate <=> D-Fructuronate (R01482, EC 5.3.1.12). Catalysed by glucuronate isomerase: A4U99_15760.
Step 2: D-Fructuronate <=> D-Mannonate. D-Mannonate + NAD+ <=> D-Fructuronate + NADH + H+ (R02454, EC 1.1.1.57). Catalysed by fructuronate reductase: A4U99_15720.
Step 3: D-Mannonate <=> 2-Dehydro-3-deoxy-D-gluconate. D-Mannonate <=> 2-Dehydro-3-deoxy-D-gluconate + H2O (R05606, EC 4.2.1.8). Catalysed by mannonate dehydratase: A4U99_15645, A4U99_15715, A4U99_00735.
Step 4: 2-Dehydro-3-deoxy-D-gluconate <=> 2-Dehydro-3-deoxy-6-phospho-D-gluconate. ATP + 2-Dehydro-3-deoxy-D-gluconate <=> ADP + 2-Dehydro-3-deoxy-6-phospho-D-gluconate (R01541, EC 2.7.1.45). Catalysed by 2-dehydro-3-deoxygluconokinase: A4U99_15705.
Step 5: 2-Dehydro-3-deoxy-6-phospho-D-gluconate <=> Pyruvate + D-Glyceraldehyde 3-phosphate. 2-Dehydro-3-deoxy-6-phospho-D-gluconate <=> D-Glyceraldehyde 3-phosphate + Pyruvate (R05605, EC 4.1.2.14). Catalysed by 2-dehydro-3-deoxyphosphogluconate aldolase / (4S)-4-hydroxy-2-oxoglutarate aldolase: A4U99_15710, A4U99_17840.

Galacturonate degradation, bacteria, galacturonate => pyruvate + glyceraldehyde-3P (module M00631, complete in this genome):
Step 1: D-Galacturonate <=> D-Tagaturonate (R01983, EC 5.3.1.12). Catalysed by glucuronate isomerase: A4U99_15760.
Step 2: D-Tagaturonate => D-Altronate. D-Altronate + NAD+ <=> D-Tagaturonate + NADH + H+ (R02555, EC 1.1.1.58). Catalysed by tagaturonate reductase: A4U99_15775.
Step 3: D-Altronate => 2-Dehydro-3-deoxy-D-gluconate. D-Altronate <=> 2-Dehydro-3-deoxy-D-gluconate + H2O (R01540, EC 4.2.1.7). Catalysed by altronate hydrolase: A4U99_15770.
Step 4: 2-Dehydro-3-deoxy-D-gluconate <=> 2-Dehydro-3-deoxy-6-phospho-D-gluconate. Reaction R01541 (A4U99_15705), as in step 4 of module M00061.
Step 5: 2-Dehydro-3-deoxy-6-phospho-D-gluconate <=> Pyruvate + D-Glyceraldehyde 3-phosphate. Reaction R05605 (A4U99_15710, A4U99_17840), as in step 5 of module M00061.

Further reactions:
- Xylitol <=> D-Xylulose. Xylitol + NAD+ <=> D-Xylulose + NADH + H+ (R01896, EC 1.1.1.14). Catalysed by L-iditol 2-dehydrogenase: A4U99_04395, A4U99_17895, A4U99_13685, A4U99_17805.
- D-Xylulose <=> D-Xylulose 5-phosphate. ATP + D-Xylulose <=> ADP + D-Xylulose 5-phosphate (R01639, EC 2.7.1.17). Catalysed by xylulokinase: A4U99_17835.
- D-Glucose 1-phosphate => UDP-glucose. UTP + D-Glucose 1-phosphate <=> Diphosphate + UDP-glucose (R00289, EC 2.7.7.9). Catalysed by UTP--glucose-1-phosphate uridylyltransferase: A4U99_14110.
- D-Ribulose 5-phosphate <=> D-Xylulose 5-phosphate (R01529, EC 5.1.3.1). Catalysed by ribulose-phosphate 3-epimerase: A4U99_05265.
- L-Ribulose 5-phosphate <=> L-Xylulose 5-phosphate (R03244, EC 5.1.3.22). Catalysed by L-ribulose-5-phosphate 3-epimerase: A4U99_15835, A4U99_00685.
- D-Arabitol <=> D-Xylulose. D-Arabitol + NADP+ <=> D-Xylulose + NADPH + H+ (R07143, EC 1.1.1.287). Catalysed by D-arabinitol dehydrogenase (NADP+): A4U99_17855.
- D-Arabitol <=> D-Ribulose. D-Arabitol + NADP+ <=> D-Ribulose + NADPH + H+ (R07144, EC 1.1.1.287). Catalysed by D-arabinitol dehydrogenase (NADP+): A4U99_17855.

Modules complete in this genome:
- Glucuronate degradation, glucuronate => pyruvate + glyceraldehyde-3P (M00061)
- Galacturonate degradation, bacteria, galacturonate => pyruvate + glyceraldehyde-3P (M00631)
